Dimethylallyl diphosphate biosynthesis in Thiothrix eikelboomii

Class: Isoprenoid biosynthesis. Proteins placed by automatic annotation (unreviewed entries).

Sub-pathway: dimethylallyl diphosphate from (2E)-4-hydroxy-3-methylbutenyl diphosphate
Step 1 of 1: 4-hydroxy-3-methylbut-2-enyl diphosphate reductase (EC 1.17.7.4). Genes: ispH (SAMN02745130_01568, A0A1T4WFF9)
  isopentenyl diphosphate + 2 oxidized [2Fe-2S]-[ferredoxin] + H2O = (2E)-4-hydroxy-3-methylbut-2-enyl diphosphate + 2 reduced [2Fe-2S]-[ferredoxin] + 2 H(+) [RHEA:24488]
  dimethylallyl diphosphate + 2 oxidized [2Fe-2S]-[ferredoxin] + H2O = (2E)-4-hydroxy-3-methylbut-2-enyl diphosphate + 2 reduced [2Fe-2S]-[ferredoxin] + 2 H(+) [RHEA:24825]
